XMP biosynthesis via de novo pathway in Halogranum rubrum

Class: Purine metabolism. Proteins placed by automatic annotation (unreviewed entries).

Sub-pathway: XMP from IMP
Step 1 of 1: IMP dehydrogenase (EC 1.1.1.205). Genes: guaB (SAMN04487950_2583, A0A1I4F6W5)
  IMP + NAD(+) + H2O = XMP + NADH + H(+) [RHEA:11708]
